DTTP biosynthesis in Paracoccus denitrificans PD1222

Class: Pyrimidine metabolism. Proteins placed by automatic annotation (unreviewed entries).

Member: thymidylate synthase (FAD) (EC 2.1.1.148). Genes: thyX (Pden_0934, A1B0K1)
  dUMP + (6R)-5,10-methylene-5,6,7,8-tetrahydrofolate + NADPH + H(+) = dTMP + (6S)-5,6,7,8-tetrahydrofolate + NADP(+) [RHEA:29043]
